Sulfur metabolism - Mycobacterium marseillense
KEGG pathway mmal00920
Organism: Mycobacterium marseillense (Prokaryotes > Bacteria > Actinomycetota > Mycobacterium)
Derived from the reference map by orthology, which does not show that the pathway is active here.
Class: Metabolism > Energy metabolism

[Assimilatory sulfate reduction, sulfate => H2S (module M00176, complete in this genome)]
1) Sulfate <=> Adenylyl sulfate. ATP + Sulfate <=> Diphosphate + Adenylyl sulfate (R00529, EC 2.7.7.4). Catalysed by bifunctional enzyme CysN/CysC: cysC (CKJ54_06475); sulfate adenylyltransferase subunit 2: CKJ54_06470; sulfate adenylyltransferase: sat (CKJ54_05990).
2) Adenylyl sulfate => 3'-Phosphoadenylyl sulfate. ATP + Adenylyl sulfate <=> ADP + 3'-Phosphoadenylyl sulfate (R00509, EC 2.7.1.25). Catalysed by adenylylsulfate kinase: cysC (CKJ54_05985); bifunctional enzyme CysN/CysC: cysC.
3) 3'-Phosphoadenylyl sulfate => Sulfite. Thioredoxin + 3'-Phosphoadenylyl sulfate <=> Thioredoxin disulfide + Sulfite + Adenosine 3',5'-bisphosphate (R02021, EC 1.8.4.8). Catalysed by phosphoadenosine phosphosulfate reductase: CKJ54_07955.
4) Sulfite <=> Hydrogen sulfide. Hydrogen sulfide + 3 NADP+ + 3 H2O <=> Sulfite + 3 NADPH + 3 H+ (R00858, EC 1.8.1.2). Catalysed by sulfite reductase (NADPH) flavoprotein alpha-component: CKJ54_08605, CKJ54_08860. Alternatively: Hydrogen sulfide + 6 Oxidized ferredoxin + 3 H2O <=> Sulfite + 6 Reduced ferredoxin + 6 H+ (R00859, EC 1.8.7.1). Catalysed by sulfite reductase (ferredoxin): CKJ54_07960, CKJ54_09390.

[Cysteine biosynthesis, serine => cysteine (module M00021, complete in this genome)]
1) L-Serine => O-Acetyl-L-serine. L-Serine + Acetyl-CoA <=> O-Acetyl-L-serine + CoA (R00586, EC 2.3.1.30). Catalysed by serine O-acetyltransferase: cysE (CKJ54_08840).
2) O-Acetyl-L-serine + Hydrogen sulfide => L-Cysteine. O-Acetyl-L-serine + Hydrogen sulfide <=> L-Cysteine + Acetate (R00897, EC 2.5.1.47). Catalysed by cysteine synthase: cysK (CKJ54_08845), CKJ54_01880.

[Further reactions]
3'-Phosphoadenylyl sulfate => Adenylyl sulfate. 3'-Phosphoadenylyl sulfate + H2O <=> Adenylyl sulfate + Orthophosphate (R00508, EC 3.1.3.7). Catalysed by 3'(2'), 5'-bisphosphate nucleotidase: CKJ54_10680, CKJ54_09200; bifunctional oligoribonuclease and PAP phosphatase NrnA: CKJ54_16550.
O-Succinyl-L-homoserine + Hydrogen sulfide => Succinate + L-Homocysteine. O-Succinyl-L-homoserine + Hydrogen sulfide <=> L-Homocysteine + Succinate (R01288, EC 2.5.1.48, 2.5.1.-). Catalysed by cystathionine gamma-synthase: CKJ54_05395; O-succinylhomoserine sulfhydrylase: CKJ54_22270.
Methanethiol => Dimethyl sulfide. S-Adenosyl-L-methionine + Methanethiol <=> S-Adenosyl-L-homocysteine + Dimethyl sulfide (R11546, EC 2.1.1.334). Catalysed by methanethiol S-methyltransferase: CKJ54_19240.
Thiosulfate => Sulfite. Thiosulfate + Cyanide ion <=> Sulfite + Thiocyanate (R01931, EC 2.8.1.1). Catalysed by thiosulfate/3-mercaptopyruvate sulfurtransferase: CKJ54_03240, CKJ54_09325, CKJ54_19660.
L-Homoserine => O-Succinyl-L-homoserine. Succinyl-CoA + L-Homoserine <=> CoA + O-Succinyl-L-homoserine (R01777, EC 2.3.1.46). Catalysed by homoserine O-acetyltransferase/O-succinyltransferase: CKJ54_19985.
Alkanesulfonate => Sulfite. Alkanesulfonate + Reduced FMN + Oxygen <=> Aldehyde + FMN + Sulfite + H2O (R07210, EC 1.14.14.5). Catalysed by alkanesulfonate monooxygenase: CKJ54_15190.
Methanesulfonic acid => Sulfite. Methanesulfonic acid + Reduced FMN + Oxygen <=> FMN + Sulfite + H2O + Formaldehyde (R10206, EC 1.14.14.34, 1.14.14.5). Catalysed by alkanesulfonate monooxygenase: CKJ54_15190.

[Other genes on the map]
CKJ54_07935: sulfate ABC transporter substrate-binding protein [K23163]
cysT (CKJ54_07940): sulfate ABC transporter permease subunit CysT [K02046]
cysW (CKJ54_07945): sulfate ABC transporter permease subunit CysW [K02047]
CKJ54_07950: sulfate ABC transporter ATP-binding protein [K02045; EC 7.3.2.3]
CKJ54_23040: ABC transporter substrate-binding protein [K15553]
CKJ54_15115: ABC transporter substrate-binding protein [K15553]
CKJ54_11010: ABC transporter permease [K15554]
CKJ54_15110: ABC transporter permease [K15554]
CKJ54_11015: sulfonate ABC transporter ATP-binding protein [K15555; EC 7.6.2.14]
CKJ54_15105: nitrate ABC transporter ATP-binding protein [K15555; EC 7.6.2.14]

[Modules complete in this genome]
Cysteine biosynthesis, serine => cysteine (M00021)
Assimilatory sulfate reduction, sulfate => H2S (M00176)
